Pathway: Inositol phosphate metabolism - Phocoena phocoena (harbor porpoise)
KEGG pathway pphc00562
Organism: Phocoena phocoena (harbor porpoise) (Eukaryotes > Animals > Mammals > Artiodactyla)
Projected from a reference pathway through KEGG orthologs, so not all of it need apply to this organism.
Only part of this genome's gene assignments is listed here.
Class: Metabolism > Carbohydrate metabolism

Inositol phosphate metabolism, PI=> PIP2 => Ins(1,4,5)P3 => Ins(1,3,4,5)P4 (module M00130, complete in this genome)
1. 1-Phosphatidyl-D-myo-inositol => 1-Phosphatidyl-1D-myo-inositol 4-phosphate. ATP + 1-Phosphatidyl-D-myo-inositol <=> ADP + 1-Phosphatidyl-1D-myo-inositol 4-phosphate (R03361, EC 2.7.1.67). Catalysed by phosphatidylinositol 4-kinase A: PI4KA (136132884); phosphatidylinositol 4-kinase type 2: PI4K2B (136123742), PI4K2A (136136444); phosphatidylinositol 4-kinase B: PI4KB (136120950).
2. 1-Phosphatidyl-1D-myo-inositol 4-phosphate => 1-Phosphatidyl-D-myo-inositol 4,5-bisphosphate. ATP + 1-Phosphatidyl-1D-myo-inositol 4-phosphate <=> ADP + 1-Phosphatidyl-D-myo-inositol 4,5-bisphosphate (R03469, EC 2.7.1.68). Catalysed by 1-phosphatidylinositol-4-phosphate 5-kinase: PIP5K1C (136119867), PIP5K1B (136124223), PIP5K1A (136136571); phosphatidylinositol-4-phosphate 5-kinase-like protein 1: PIP5KL1 (136124633).
3. 1-Phosphatidyl-D-myo-inositol 4,5-bisphosphate => D-myo-Inositol 1,4,5-trisphosphate. 1-Phosphatidyl-D-myo-inositol 4,5-bisphosphate + H2O <=> D-myo-Inositol 1,4,5-trisphosphate + 1,2-Diacyl-sn-glycerol (R03435, EC 3.1.4.11). Catalysed by phosphatidylinositol phospholipase C, gamma-1: PLCG1 (136135729); phosphatidylinositol phospholipase C, delta: PLCD4 (136125680), PLCD1 (136128896), PLCD3 (136138178); phosphatidylinositol phospholipase C, beta: PLCB2 (136119099), PLCB3 (136127414), PLCB1 (136134846), PLCB4 (136135183); phosphatidylinositol phospholipase C, gamma-2: PLCG2 (136140438); phosphatidylinositol phospholipase C, epsilon: PLCE1 (136135899); phosphatidylinositol phospholipase C, zeta: PLCZ1 (136130784); phosphatidylinositol phospholipase C, eta: PLCH1 (136122253), PLCH2 (136136572).
4. D-myo-Inositol 1,4,5-trisphosphate => 1D-myo-Inositol 1,3,4,5-tetrakisphosphate. ATP + D-myo-Inositol 1,4,5-trisphosphate <=> ADP + 1D-myo-Inositol 1,3,4,5-tetrakisphosphate (R03433, EC 2.7.1.127). Catalysed by 1D-myo-inositol-triphosphate 3-kinase: ITPKA (136118844), ITPKB (136132724), ITPKC (136141095).

Inositol phosphate metabolism, Ins(1,3,4,5)P4 => Ins(1,3,4)P3 => myo-inositol (module M00131, complete in this genome)
1. 1D-myo-Inositol 1,3,4,5-tetrakisphosphate => 1D-myo-Inositol 1,3,4-trisphosphate. 1D-myo-Inositol 1,3,4,5-tetrakisphosphate + H2O <=> 1D-myo-Inositol 1,3,4-trisphosphate + Orthophosphate (R03430, EC 3.1.3.56). Catalysed by inositol polyphosphate 5-phosphatase INPP5A: INPP5A (136136320); inositol polyphosphate 5-phosphatase INPP5J/K: INPP5J (136132714), INPP5K (136138201).
2. 1D-myo-Inositol 1,3,4-trisphosphate => D-myo-Inositol 3,4-bisphosphate. 1D-myo-Inositol 1,3,4-trisphosphate + H2O <=> D-myo-Inositol 3,4-bisphosphate + Orthophosphate (R03427, EC 3.1.3.57). Catalysed by inositol polyphosphate 1-phosphatase: INPP1 (136125735).
3. D-myo-Inositol 3,4-bisphosphate => 1D-myo-Inositol 3-phosphate. D-myo-Inositol 3,4-bisphosphate + H2O <=> 1D-myo-Inositol 3-phosphate + Orthophosphate (R04372, EC 3.1.3.66). Catalysed by inositol polyphosphate-4-phosphatase: INPP4B (136123662), INPP4A (136133422).
4. 1D-myo-Inositol 3-phosphate => myo-Inositol. 1D-myo-Inositol 3-phosphate + H2O <=> myo-Inositol + Orthophosphate (R01187, EC 3.1.3.25). Catalysed by myo-inositol-1(or 4)-monophosphatase: IMPA2 (136133218), 136134043, IMPA1 (136136957).

Inositol phosphate metabolism, Ins(1,3,4)P3 => phytate (module M00132, complete in this genome)
1. 1D-myo-Inositol 1,3,4-trisphosphate => 1D-myo-Inositol 1,3,4,6-tetrakisphosphate. ATP + 1D-myo-Inositol 1,3,4-trisphosphate <=> ADP + 1D-myo-Inositol 1,3,4,6-tetrakisphosphate (R03429, EC 2.7.1.159). Catalysed by inositol-1,3,4-trisphosphate 5/6-kinase / inositol-tetrakisphosphate 1-kinase: ITPK1 (136118203).
2. 1D-myo-Inositol 1,3,4,6-tetrakisphosphate => 1D-myo-Inositol 1,3,4,5,6-pentakisphosphate. ATP + 1D-myo-Inositol 1,3,4,6-tetrakisphosphate <=> ADP + 1D-myo-Inositol 1,3,4,5,6-pentakisphosphate (R03478, EC 2.7.1.140). Catalysed by inositol-polyphosphate multikinase: IPMK (136136450).
3. 1D-myo-Inositol 1,3,4,5,6-pentakisphosphate => Phytic acid. Phytic acid + ADP <=> 1D-myo-Inositol 1,3,4,5,6-pentakisphosphate + ATP (R05202, EC 2.7.1.158). Catalysed by inositol-pentakisphosphate 2-kinase: IPPK (136124865).

Further reactions
1-Phosphatidyl-D-myo-inositol => Inositol 1-phosphate. 1-Phosphatidyl-D-myo-inositol + H2O <=> Inositol 1-phosphate + 1,2-Diacyl-sn-glycerol (R03332, EC 3.1.4.11). Catalysed by phosphatidylinositol phospholipase C, gamma-1: PLCG1; phosphatidylinositol phospholipase C, delta: PLCD4, PLCD1, PLCD3; phosphatidylinositol phospholipase C, beta: PLCB2, PLCB3, PLCB1, PLCB4; phosphatidylinositol phospholipase C, gamma-2: PLCG2; phosphatidylinositol phospholipase C, epsilon: PLCE1; phosphatidylinositol phospholipase C, zeta: PLCZ1; phosphatidylinositol phospholipase C, eta: PLCH1, PLCH2.
Inositol 1-phosphate => myo-Inositol. Inositol 1-phosphate + H2O <=> myo-Inositol + Orthophosphate (R01185, EC 3.1.3.25). Catalysed by myo-inositol-1(or 4)-monophosphatase: IMPA2, 136134043, IMPA1.
3-Oxopropanoate => Acetyl-CoA. 3-Oxopropanoate + CoA + NAD+ <=> Acetyl-CoA + CO2 + NADH + H+ (R00705, EC 1.2.1.18, 1.2.1.27). Catalysed by malonate-semialdehyde dehydrogenase (acetylating) / methylmalonate-semialdehyde dehydrogenase: ALDH6A1 (136118228).
3-Oxopropanoate => Acetyl-CoA. 3-Oxopropanoate + CoA + NADP+ <=> Acetyl-CoA + CO2 + NADPH + H+ (R00706, EC 1.2.1.18). Catalysed by malonate-semialdehyde dehydrogenase (acetylating) / methylmalonate-semialdehyde dehydrogenase: ALDH6A1.
Glycerone phosphate => D-Glyceraldehyde 3-phosphate. D-Glyceraldehyde 3-phosphate <=> Glycerone phosphate (R01015, EC 5.3.1.1). Catalysed by triosephosphate isomerase (TIM): TPI1 (136130992).
myo-Inositol => D-Glucuronate. myo-Inositol + Oxygen <=> D-Glucuronate + H2O (R01184, EC 1.13.99.1). Catalysed by inositol oxygenase: MIOX (136130554).
myo-Inositol => 1-Phosphatidyl-D-myo-inositol. CDP-diacylglycerol + myo-Inositol <=> CMP + 1-Phosphatidyl-D-myo-inositol (R01802, EC 2.7.8.11). Catalysed by CDP-diacylglycerol--inositol 3-phosphatidyltransferase: 136132091, CDIPT (136134606).
1-Phosphatidyl-D-myo-inositol => 1-Phosphatidyl-1D-myo-inositol 3-phosphate. ATP + 1-Phosphatidyl-D-myo-inositol <=> ADP + 1-Phosphatidyl-1D-myo-inositol 3-phosphate (R03362, EC 2.7.1.137, 2.7.1.154). Catalysed by phosphatidylinositol 3-kinase: PIK3C3 (136132476); phosphatidylinositol-4-phosphate 3-kinase: PIK3C2B (136120455), PIK3C2A (136126318), PIK3C2G (136130588).
1-Phosphatidyl-1D-myo-inositol 3-phosphate => 1-Phosphatidyl-D-myo-inositol. 1-Phosphatidyl-1D-myo-inositol 3-phosphate + H2O <=> 1-Phosphatidyl-D-myo-inositol + Orthophosphate (R03363, EC 3.1.3.64, 3.1.3.67). Catalysed by myotubularin: MTM1 (136143113); phosphatidylinositol-3,4,5-trisphosphate 3-phosphatase and dual-specificity protein phosphatase PTEN: PTEN (136136682).
Phosphatidylinositol-3,4,5-trisphosphate => 1-Phosphatidyl-D-myo-inositol 4,5-bisphosphate. Phosphatidylinositol-3,4,5-trisphosphate + H2O <=> 1-Phosphatidyl-D-myo-inositol 4,5-bisphosphate + Orthophosphate (R04513, EC 3.1.3.67). Catalysed by phosphatidylinositol-3,4,5-trisphosphate 3-phosphatase and dual-specificity protein phosphatase PTEN: PTEN.
1-Phosphatidyl-D-myo-inositol 4,5-bisphosphate => 1-Phosphatidyl-1D-myo-inositol 4-phosphate. 1-Phosphatidyl-D-myo-inositol 4,5-bisphosphate + H2O <=> 1-Phosphatidyl-1D-myo-inositol 4-phosphate + Orthophosphate (R04404, EC 3.1.3.36). Catalysed by inositol polyphosphate 5-phosphatase INPP5B/F: INPP5B (136124545), OCRL (136142931); inositol polyphosphate 5-phosphatase INPP5E: INPP5E (136124736); synaptojanin: SYNJ1 (136122639), SYNJ2 (136131940).
1-Phosphatidyl-1D-myo-inositol 4-phosphate => 1-Phosphatidyl-1D-myo-inositol 3,4-bisphosphate. ATP + 1-Phosphatidyl-1D-myo-inositol 4-phosphate <=> ADP + 1-Phosphatidyl-1D-myo-inositol 3,4-bisphosphate (R05795, EC 2.7.1.154). Catalysed by phosphatidylinositol-4-phosphate 3-kinase: PIK3C2B, PIK3C2A, PIK3C2G.
1-Phosphatidyl-1D-myo-inositol 3,4-bisphosphate => 1-Phosphatidyl-1D-myo-inositol 3-phosphate. 1-Phosphatidyl-1D-myo-inositol 3,4-bisphosphate + H2O <=> 1-Phosphatidyl-1D-myo-inositol 3-phosphate + Orthophosphate (R07299, EC 3.1.3.66). Catalysed by inositol polyphosphate-4-phosphatase: INPP4B, INPP4A.
1-Phosphatidyl-1D-myo-inositol 3-phosphate => 1-Phosphatidyl-1D-myo-inositol 3,5-bisphosphate. ATP + 1-Phosphatidyl-1D-myo-inositol 3-phosphate <=> ADP + 1-Phosphatidyl-1D-myo-inositol 3,5-bisphosphate (R05802, EC 2.7.1.150). Catalysed by 1-phosphatidylinositol-3-phosphate 5-kinase: PIKFYVE (136125477).
1-Phosphatidyl-1D-myo-inositol 3,5-bisphosphate => 1-Phosphatidyl-1D-myo-inositol 5-phosphate. 1-Phosphatidyl-1D-myo-inositol 3,5-bisphosphate + H2O <=> 1-Phosphatidyl-1D-myo-inositol 5-phosphate + Orthophosphate (R10928, EC 3.1.3.95). Catalysed by myotubularin: MTM1; myotubularin-related protein 1/2: MTMR2 (136126300), MTMR1 (136142343); myotubularin-related protein 3/4: MTMR3 (136132619), MTMR4 (136138227); myotubularin-related protein 6/7/8: MTMR6 (136137458), MTMR7 (136141909), MTMR8 (136142117); myotubularin-related protein 14: MTMR14 (136129782).
1-Phosphatidyl-1D-myo-inositol 5-phosphate => 1-Phosphatidyl-D-myo-inositol 4,5-bisphosphate. ATP + 1-Phosphatidyl-1D-myo-inositol 5-phosphate <=> ADP + 1-Phosphatidyl-D-myo-inositol 4,5-bisphosphate (R05803, EC 2.7.1.149). Catalysed by 1-phosphatidylinositol-5-phosphate 4-kinase: PIP4K2A (136118019), PIP4K2C (136130453), PIP4K2B (136138186).
1-Phosphatidyl-D-myo-inositol 4,5-bisphosphate => Phosphatidylinositol-3,4,5-trisphosphate. ATP + 1-Phosphatidyl-D-myo-inositol 4,5-bisphosphate <=> ADP + Phosphatidylinositol-3,4,5-trisphosphate (R04545, EC 2.7.1.153). Catalysed by phosphatidylinositol-4,5-bisphosphate 3-kinase catalytic subunit alpha/beta/delta: PIK3CB (136121894), PIK3CA (136122218), PIK3CD (136137001); phosphatidylinositol-4,5-bisphosphate 3-kinase catalytic subunit gamma: PIK3CG (136128028).
Phosphatidylinositol-3,4,5-trisphosphate => 1-Phosphatidyl-1D-myo-inositol 3,4-bisphosphate. Phosphatidylinositol-3,4,5-trisphosphate + H2O <=> 1-Phosphatidyl-1D-myo-inositol 3,4-bisphosphate + Orthophosphate (R09827, EC 3.1.3.36, 3.1.3.86). Catalysed by inositol polyphosphate 5-phosphatase INPP5B/F: INPP5B, OCRL; phosphatidylinositol-3,4,5-trisphosphate 5-phosphatase 1: INPP5D (136125475); phosphatidylinositol-3,4,5-trisphosphate 5-phosphatase 2: INPPL1 (136127416); inositol polyphosphate 5-phosphatase INPP5E: INPP5E; synaptojanin: SYNJ1, SYNJ2.
1-Phosphatidyl-1D-myo-inositol 3,5-bisphosphate => 1-Phosphatidyl-1D-myo-inositol 3-phosphate. 1-Phosphatidyl-1D-myo-inositol 3,5-bisphosphate + H2O <=> 1-Phosphatidyl-1D-myo-inositol 3-phosphate + Orthophosphate (R12124, EC 3.1.3.-). Catalysed by phosphatidylinositol 3,5-bisphosphate 5-phosphatase: FIG4 (136131749).
1-Phosphatidyl-1D-myo-inositol 4-phosphate => 1-Phosphatidyl-D-myo-inositol. 1-Phosphatidyl-1D-myo-inositol 4-phosphate + H2O <=> 1-Phosphatidyl-D-myo-inositol + Orthophosphate (R11680, EC 3.1.3.-). Catalysed by phosphatidylinositol 4-phosphatase: SACM1L (136129090); phosphatidylinositol 4-phosphatase: INPP5F (136136271).
D-myo-Inositol 1,4,5-trisphosphate => 1D-myo-Inositol 1,4-bisphosphate. D-myo-Inositol 1,4,5-trisphosphate + H2O <=> 1D-myo-Inositol 1,4-bisphosphate + Orthophosphate (R03394, EC 3.1.3.56). Catalysed by inositol polyphosphate 5-phosphatase INPP5A: INPP5A; inositol polyphosphate 5-phosphatase INPP5J/K: INPP5J, INPP5K.
1D-myo-Inositol 1,4-bisphosphate => myo-Inositol 4-phosphate. 1D-myo-Inositol 1,4-bisphosphate + H2O <=> myo-Inositol 4-phosphate + Orthophosphate (R03393, EC 3.1.3.57). Catalysed by inositol polyphosphate 1-phosphatase: INPP1.
myo-Inositol 4-phosphate => myo-Inositol. myo-Inositol 4-phosphate + H2O <=> myo-Inositol + Orthophosphate (R01186, EC 3.1.3.25). Catalysed by myo-inositol-1(or 4)-monophosphatase: IMPA2, 136134043, IMPA1.
D-myo-Inositol 1,4,5-trisphosphate => 1D-myo-Inositol 1,4,5,6-tetrakisphosphate. ATP + D-myo-Inositol 1,4,5-trisphosphate <=> ADP + 1D-myo-Inositol 1,4,5,6-tetrakisphosphate (R05800, EC 2.7.1.151). Catalysed by inositol-polyphosphate multikinase: IPMK.
1D-myo-Inositol 1,4,5,6-tetrakisphosphate => 1D-myo-Inositol 1,3,4,5,6-pentakisphosphate. ATP + 1D-myo-Inositol 1,4,5,6-tetrakisphosphate <=> ADP + 1D-myo-Inositol 1,3,4,5,6-pentakisphosphate (R05801, EC 2.7.1.151). Catalysed by inositol-polyphosphate multikinase: IPMK.
1D-myo-Inositol 1,3,4,5-tetrakisphosphate => D-myo-Inositol 1,4,5-trisphosphate. 1D-myo-Inositol 1,3,4,5-tetrakisphosphate + H2O <=> D-myo-Inositol 1,4,5-trisphosphate + Orthophosphate (R03434, EC 3.1.3.62). Catalysed by multiple inositol-polyphosphate phosphatase / 2,3-bisphosphoglycerate 3-phosphatase: MINPP1 (136136477).
1D-myo-Inositol 1,3,4-trisphosphate => 1D-myo-Inositol 1,3,4,5-tetrakisphosphate. ATP + 1D-myo-Inositol 1,3,4-trisphosphate <=> ADP + 1D-myo-Inositol 1,3,4,5-tetrakisphosphate (R03428, EC 2.7.1.159). Catalysed by inositol-1,3,4-trisphosphate 5/6-kinase / inositol-tetrakisphosphate 1-kinase: ITPK1.
Phytic acid => 1-Diphosinositol pentakisphosphate. ATP + Phytic acid <=> ADP + 1-Diphosinositol pentakisphosphate (R05799, EC 2.7.4.24). Catalysed by inositol-hexakisphosphate/diphosphoinositol-pentakisphosphate 1-kinase: PPIP5K1 (136118987), PPIP5K2 (136120852).
1-Diphosinositol pentakisphosphate => 1D-myo-Inositol 1,5-bis(diphosphate) 2,3,4,6-tetrakisphosphate. ATP + 1-Diphosinositol pentakisphosphate <=> ADP + 1D-myo-Inositol 1,5-bis(diphosphate) 2,3,4,6-tetrakisphosphate (R10548, EC 2.7.4.21). Catalysed by inositol-hexakisphosphate 5-kinase: IP6K1 (136128952), IP6K2 (136129083), IP6K3 (136129192).
Phytic acid => 5-PP-InsP5. ATP + Phytic acid <=> ADP + 5-PP-InsP5 (R09087, EC 2.7.4.21). Catalysed by inositol-hexakisphosphate 5-kinase: IP6K1, IP6K2, IP6K3.
5-PP-InsP5 => 1D-myo-Inositol 1,5-bis(diphosphate) 2,3,4,6-tetrakisphosphate. ATP + 5-PP-InsP5 <=> ADP + 1D-myo-Inositol 1,5-bis(diphosphate) 2,3,4,6-tetrakisphosphate (R08964, EC 2.7.4.24). Catalysed by inositol-hexakisphosphate/diphosphoinositol-pentakisphosphate 1-kinase: PPIP5K1, PPIP5K2.
D-myo-Inositol 1,3-bisphosphate => Inositol 1-phosphate. D-myo-Inositol 1,3-bisphosphate + H2O <=> Inositol 1-phosphate + Orthophosphate (R03330, EC 3.1.3.64). Catalysed by myotubularin: MTM1.
1D-myo-Inositol 3,4,5,6-tetrakisphosphate <=> 1D-myo-Inositol 1,3,4,5,6-pentakisphosphate. ATP + 1D-myo-Inositol 3,4,5,6-tetrakisphosphate <=> ADP + 1D-myo-Inositol 1,3,4,5,6-pentakisphosphate (R03479, EC 2.7.1.134). Catalysed by inositol-1,3,4-trisphosphate 5/6-kinase / inositol-tetrakisphosphate 1-kinase: ITPK1.
D-Glucose 6-phosphate <=> 1D-myo-Inositol 3-phosphate (R07324, EC 5.5.1.4). Catalysed by myo-inositol-1-phosphate synthase: ISYNA1 (136120064).

Modules complete in this genome
Inositol phosphate metabolism, PI=> PIP2 => Ins(1,4,5)P3 => Ins(1,3,4,5)P4 (M00130)
Inositol phosphate metabolism, Ins(1,3,4,5)P4 => Ins(1,3,4)P3 => myo-inositol (M00131)
Inositol phosphate metabolism, Ins(1,3,4)P3 => phytate (M00132)
